A KEGG organism pathway
Organism: Streptococcus oriscaviae (Prokaryotes > Bacteria > Bacilli > Streptococcus)
Projected from a reference pathway through KEGG orthologs, so not all of it need apply to this organism.

## Interactions and regulation (reference wiring, genes placed by orthology)
- Key: -> activation, -| inhibition, => induced expression, =| repressed expression, --- binding, -+- dissociation, ..> indirect effect, -/- lost interaction, ... state change.
- INT76_01220 [iscS]/INT76_02070 [iscS] -> thiI

## Genes
- INT76_01220: cysteine desulfurase [K04487; EC 2.8.1.7]
- INT76_02070: cysteine desulfurase [K04487; EC 2.8.1.7]
- mnmA (INT76_07365): tRNA 2-thiouridine(34) synthase MnmA [K00566; EC 2.8.1.13]
- thiI (INT76_01225): tRNA 4-thiouridine(8) synthase ThiI [K03151; EC 2.8.1.4]

This pathway is Sulfur relay system - Streptococcus oriscaviae.
KEGG pathway sos04122
Class: Genetic Information Processing > Folding, sorting and degradation
